Isopentenyl diphosphate biosynthesis via DXP pathway in Sphaerospermopsis reniformis

Class: Isoprenoid biosynthesis. Proteins placed by automatic annotation (unreviewed entries).

Sub-pathway: isopentenyl diphosphate from 1-deoxy-D-xylulose 5-phosphate
Step 1 of 6: 1-deoxy-D-xylulose-5-phosphate reductoisomerase (EC 1.1.1.267). Genes: dxr (SR1949_13480, A0A479ZXE3)
  2-C-methyl-D-erythritol 4-phosphate + NADP(+) = 1-deoxy-D-xylulose 5-phosphate + NADPH + H(+) [RHEA:13717]
Step 2 of 6: 2-C-methyl-D-erythritol 4-phosphate cytidylyltransferase (EC 2.7.7.60). Genes: ispD (SR1949_22550, A0A480A0V1)
  2-C-methyl-D-erythritol 4-phosphate + CTP + H(+) = 4-CDP-2-C-methyl-D-erythritol + diphosphate [RHEA:13429]
Step 3 of 6: 4-(cytidine 5'-diphospho)-2-C-methyl-D-erythritol kinase (EC 2.7.1.148). Genes: ispE (SR1949_28550, A0A480A1Z4)
  4-CDP-2-C-methyl-D-erythritol + ATP = 4-CDP-2-C-methyl-D-erythritol 2-phosphate + ADP + H(+) [RHEA:18437]
Step 4 of 6: 2-C-methyl-D-erythritol 2,4-cyclodiphosphate synthase (EC 4.6.1.12). Genes: ispF (SR1949_46430, A0A480A6K2)
  4-CDP-2-C-methyl-D-erythritol 2-phosphate = 2-C-methyl-D-erythritol 2,4-cyclic diphosphate + CMP [RHEA:23864]
Step 5 of 6: (E)-4-hydroxy-3-methylbut-2-enyl-diphosphate synthase (ferredoxin) (EC 1.17.7.1). Genes: ispG (SR1949_00730, A0A479ZUQ6)
  (2E)-4-hydroxy-3-methylbut-2-enyl diphosphate + 2 oxidized [2Fe-2S]-[ferredoxin] + H2O = 2-C-methyl-D-erythritol 2,4-cyclic diphosphate + 2 reduced [2Fe-2S]-[ferredoxin] + H(+) [RHEA:26119]
Step 6 of 6: 4-hydroxy-3-methylbut-2-enyl diphosphate reductase (EC 1.17.7.4). Genes: ispH (SR1949_11640, A0A480A1P5)
  isopentenyl diphosphate + 2 oxidized [2Fe-2S]-[ferredoxin] + H2O = (2E)-4-hydroxy-3-methylbut-2-enyl diphosphate + 2 reduced [2Fe-2S]-[ferredoxin] + 2 H(+) [RHEA:24488]
  dimethylallyl diphosphate + 2 oxidized [2Fe-2S]-[ferredoxin] + H2O = (2E)-4-hydroxy-3-methylbut-2-enyl diphosphate + 2 reduced [2Fe-2S]-[ferredoxin] + 2 H(+) [RHEA:24825]
